Vancomycin resistance - Nitrospirillum viridazoti
KEGG pathway nao01502
Organism: Nitrospirillum viridazoti (Prokaryotes > Bacteria > Alphaproteobacteria > Nitrospirillum)
The steps and any description are KEGG's general ones. This genome's genes are matched to them by orthology.
Class: Human Diseases > Drug resistance: antimicrobial

Genes:
* Y958_00100: D-alanyl-D-alanine dipeptidase [K08641; EC 3.4.13.22]
* Y958_10030: D-alanine--D-alanine ligase [K01921; EC 6.3.2.4]
* alr (Y958_16995): alanine racemase [K01775; EC 5.1.1.1]
* Y958_09995: UDP-N-acetylmuramoylalanyl-D-glutamyl-2,6-diaminopimelate--D-alanyl-D-alanine ligase [K01929; EC 6.3.2.10]
* Y958_10000: phospho-N-acetylmuramoyl-pentapeptide-transferase [K01000; EC 2.7.8.13]
* murG (Y958_10015): undecaprenyldiphospho-muramoylpentapeptide beta-N-acetylglucosaminyltransferase [K02563; EC 2.4.1.227]
